# Protein homeostasis > ubiquitin-proteasome system > ubiquitin-fold protein conjugation > Cullin-based ubiquitylation complexes > CUL3-BTB E3 ubiquitin ligase complexes > BTB/POZ substrate adaptor activities > substrate adaptor (BPM)

Organism: Petunia axillaris
Source: MapMan bin assignment (PLAZA 5.0)

Genes assigned to this bin (5):
Peaxi162Scf00050g02418, Peaxi162Scf00095g00912, Peaxi162Scf00164g01413, Peaxi162Scf00978g00217, Peaxi162Scf00980g00017

Identifier: 19.2.2.8.2.2.6
Parent bin: Protein homeostasis > ubiquitin-proteasome system > ubiquitin-fold protein conjugation > Cullin-based ubiquitylation complexes > CUL3-BTB E3 ubiquitin ligase complexes > BTB/POZ substrate adaptor activities
